Organism: Micromonospora echinospora. Proteins placed by automatic annotation (unreviewed entries).

Sub-pathway: L-glutamate 5-semialdehyde from L-glutamate
Step 1 of 2: glutamate 5-kinase (EC 2.7.2.11). Genes: proB (GA0070618_2780, A0A1C4X5U7)
  L-glutamate + ATP = L-glutamyl 5-phosphate + ADP [RHEA:14877]
Step 2 of 2: glutamate-5-semialdehyde dehydrogenase (EC 1.2.1.41). Genes: proA (GA0070618_2779, A0A1C4X5S1)
  L-glutamate 5-semialdehyde + phosphate + NADP(+) = L-glutamyl 5-phosphate + NADPH + H(+) [RHEA:19541]

Sub-pathway: L-proline from L-glutamate 5-semialdehyde
Step 1 of 1: pyrroline-5-carboxylate reductase (EC 1.5.1.2). Genes: proC (GA0070618_3835, A0A1C4YCJ1)
  L-proline + NADP(+) = (S)-1-pyrroline-5-carboxylate + NADPH + 2 H(+) [RHEA:14109]
  L-proline + NAD(+) = (S)-1-pyrroline-5-carboxylate + NADH + 2 H(+) [RHEA:14105]

Not placed at a step:
Other members. Genes: GA0070618_3147 (A0A1C4XKR3), GA0070618_5928 (A0A1C4ZX48)

Pathway: L-proline biosynthesis (amino-acid biosynthesis) in Micromonospora echinospora.
